FOXO6: predicted functional interactions
Reactome functional interaction network. Organism: Homo sapiens.

- FOXO6 has a predicted functional interaction (classifier score) with FOXO4 (0.94).